A KEGG organism pathway
Organism: Parabacteroides absconsus (Prokaryotes > Bacteria > Bacteroidota > Parabacteroides)
Projected from a reference pathway through KEGG orthologs, so not all of it need apply to this organism.
Only part of this genome's gene assignments is listed here.

## Genes
mnmA (NEE14_008565): tRNA-uridine 2-sulfurtransferase [K00566; EC 2.8.1.13]
thiS (NEE14_002425): sulfur carrier protein [K03154]

The pathway described above: Sulfur relay system - Parabacteroides absconsus
KEGG pathway pabc04122
Class: Genetic Information Processing > Folding, sorting and degradation
